# Quorum sensing - Nosocomiicoccus ampullae
KEGG pathway namp02024
Organism: Nosocomiicoccus ampullae (Prokaryotes > Bacteria > Bacilli > Nosocomiicoccus)
Genes are placed on KEGG's reference pathway by orthology. The organism may not use every step.
Class: Cellular Processes > Cellular community - prokaryotes

Quorum sensing (QS) is a regulatory system that allows bacteria to share information about cell density and adjust gene expression accordingly. All QS bacteria produce and release chemical signal molecules called autoinducers (AIs) that increase in concentration as a function of cell density. The most commonly studied AIs belong to one of the following three categories: acylated homoserine lactones, also referred to as AI-1, used by Gram-negative bacteria; peptide signals, used by Gram-positive bacteria; and AI-2, used by both Gram-negative and Gram-positive bacteria. QS can be divided into at least 4 steps: production of AIs by the bacterial cell; release of AIs, either actively or passively, into the surrounding environment; recognition of AIs by specific receptors; and leading to changes in gene regulation once they exceed a threshold concentration. The processes controlled by QS include virulence, competence, conjugation, antibiotic production, motility, sporulation, and biofilm formation.

Genes
  ribD (KPF49_00245): bifunctional diaminohydroxyphosphoribosylaminopyrimidine deaminase/5-amino-6-(5-phosphoribosylamino)uracil reductase RibD [K11752; EC 3.5.4.26, 1.1.1.193]
  KPF49_00095: peptide ABC transporter substrate-binding protein [K15580]
  KPF49_00260: peptide ABC transporter substrate-binding protein [K15580]
  KPF49_00100: ABC transporter permease [K15581]
  KPF49_00105: ABC transporter permease [K15582]
  KPF49_00110: ABC transporter ATP-binding protein [K15583]
  KPF49_00115: ATP-binding cassette domain-containing protein [K10823]
  KPF49_01905: oligopeptide ABC transporter substrate-binding protein [K02035]
  KPF49_01895: ABC transporter permease [K02033]
  KPF49_01900: ABC transporter permease [K02034]
  KPF49_01885: ABC transporter ATP-binding protein [K02031]
  KPF49_01890: ATP-binding cassette domain-containing protein [K02032]
  yidC (KPF49_06550): membrane protein insertase YidC [K03217]
  KPF49_05475: competence protein ComK [K02250]
  secDF (KPF49_03365): protein translocase subunit SecDF [K12257]
  secE (KPF49_07330): preprotein translocase subunit SecE [K03073]
  secG (KPF49_01480): preprotein translocase subunit SecG [K03075]
  secY (KPF49_00575): preprotein translocase subunit SecY [K03076]
  yajC (KPF49_03360): preprotein translocase subunit YajC [K03210]
  secA (KPF49_01305): preprotein translocase subunit SecA [K03070; EC 7.4.2.8]
  ftsY (KPF49_02690): signal recognition particle-docking protein FtsY [K03110]
  ffh (KPF49_02700): signal recognition particle protein [K03106; EC 3.6.5.4]

Compounds on the reference map, across all species
Oxygen; Orthophosphate; Sulfate; Succinate semialdehyde; 4-Aminobutanoate; L-Noradrenaline; L-Adrenaline; L-Fucose; N-Butyryl-L-homoserine lactone; N-(3-Oxooctanoyl)homoserine lactone; N-Heptanoylhomoserine lactone; N-(3-Hydroxy-7-cis-tetradecenoyl)homoserine lactone; 2-Heptyl-3-hydroxy-quinolone; AI-2; 3',5'-Cyclic diGMP; CAI-1; N-Acyl-L-homoserine lactone; cis-11-Methyl-2-dodecenoic acid; 2-Heptyl-4(1H)-quinolone; N-(4-Coumaroyl)-L-homoserine lactone; (4S)-4-Hydroxy-5-phosphooxypentane-2,3-dione; N-(3-Hydroxybutanoyl)-L-homoserine lactone; N-Hexanoyl-L-homoserine lactone; N-(3-Oxohexanoyl)-L-homoserine lactone; N-Octanoyl-L-homoserine lactone; N-3-Hydroxyoctanoyl-L-homoserine lactone; N-3-Oxo-dodecanoyl-L-homoserine lactone; cis-2-Dodecenoic acid; AIP-1; CSP; CSP; Blp; SHP2; SHP3; cCF10; iCF10; cAD1; iAD1; ComX pheromone; PhrA pentapeptide; PhrC pentapeptide; PhrE pentapeptide; PhrF pentapeptide; PhrG pentapeptide; PhrH pentapeptide; PhrK pentapeptide; NprX peptide; PapR peptide; AIP-2; AIP-3; AIP-4; AgrD peptide; AgrD1 peptide; GBAP; R-THMF
